EMBL GEMs Carnobacterium alterfunditum DSM 5972 pf4: Murein Biosynthesis
Organism: Carnobacterium alterfunditum DSM 5972 pf4
3 reactions and 3 genes.
The model file names no subsystems; reactions are grouped by the subsystem or pathway that their identifiers have in BiGG, VMH, KEGG or MetaCyc, so a group may be only a fragment of its pathway.

- 2 Undecaprenyl-diphospho-N-acetylmuramoyl-(N-acetylglucosamine)-L-ala-D-glu-meso-2,6-diaminopimeloyl-D-ala-D-ala [cytosol] => 2 H+ [cytosol] + 2 Undecaprenyl diphosphate [cytosol] + Two linked disacharide pentapeptide murein units (uncrosslinked, middle of chain) [periplasm]. Murein polymerizing transglycosylase, encoded by WP_034547990.1 or WP_034548198.1.
- H2O + Two linked disacharide pentapeptide murein units (uncrosslinked, middle of chain) => D-Alanine + Two linked disacharide pentapeptide and tetrapeptide murein units (uncrosslinked, middle of chain) in the periplasm. Murein D,D-carboxypeptidase (murein5p5p) (periplasm) (EC 3.4.16.4), encoded by WP_034547013.1.
- H2O + Two linked disacharide pentapeptide and tetrapeptide murein units (uncrosslinked, middle of chain) => D-Alanine + Two linked disacharide tetrapeptide murein units (uncrosslinked, middle of chain) in the periplasm. Murein D,D-carboxypeptidase (murein5p4p) (periplasm) (EC 3.4.16.4), encoded by WP_034547013.1.

Genes: WP_034547013.1, WP_034547990.1, WP_034548198.1